Purine synthesis in Bacillus megaterium DSM319
Subsystem of AGORA2 Bacillus megaterium DSM319, a genome-scale metabolic model of Bacillus megaterium DSM319, version 2.01. It holds 11 reactions and 11 genes.

1. adenylsuccinate lyase, EC 4.3.2.2
   N6-(1,2-Dicarboxyethyl)-AMP ⇌ AMP + Fumarate  (cytosol)
   Genes: 592022.4.peg.220

2. adenylosuccinate lyase, EC 4.3.2.2
   (S)-2-[5-Amino-1-(5-phospho-D-ribosyl)imidazole-4-carboxamido]succinate ⇌ 5-Amino-1-(5-Phospho-D-ribosyl)imidazole-4-carboxamide + Fumarate  (cytosol)
   Genes: 592022.4.peg.220

3. Phosphoribosylaminoimidazolecarboxamide Formyltransferase, EC 2.1.2.3
   10-Formyltetrahydrofolate + 5-Amino-1-(5-Phospho-D-ribosyl)imidazole-4-carboxamide ⇌ 5-Formamido-1-(5-phospho-D-ribosyl)imidazole-4-carboxamide + 5,6,7,8-Tetrahydrofolate  (cytosol)
   Genes: 592022.4.228_12.peg

4. IMP Cyclohydrolase, EC 2.1.2.3, 3.5.4.10
   H2O + IMP ⇌ 5-Formamido-1-(5-phospho-D-ribosyl)imidazole-4-carboxamide  (cytosol)
   Genes: 592022.4.228_12.peg

5. Glutamine Phosphoribosyldiphosphate Amidotransferase, EC 2.4.2.14
   L-glutamine + H2O + 5-Phospho-alpha-D-ribose 1-diphosphate → L-glutamate + Diphosphate + 5-Phospho-beta-D-ribosylamine  (cytosol)
   Genes: 592022.4.225.peg

6. phosphoribosylglycinamide synthetase, EC 6.3.4.13
   ATP + Glycine + 5-Phospho-beta-D-ribosylamine → ADP + N1-(5-Phospho-D-ribosyl)glycinamide + H+ + phosphate  (cytosol)
   Genes: 592022.4.229.peg

7. phosphoribosylglycinamide formyltransferase, irreversible, EC 2.1.2.2
   10-Formyltetrahydrofolate + N1-(5-Phospho-D-ribosyl)glycinamide → N2-Formyl-N1-(5-phospho-D-ribosyl)glycinamide + H+ + 5,6,7,8-Tetrahydrofolate  (cytosol)
   Genes: 592022.4.227_3.peg

8. Phosphoribosylformylglycinamidine Synthase, EC 6.3.5.3
   ATP + N2-Formyl-N1-(5-phospho-D-ribosyl)glycinamide + L-glutamine + H2O → ADP + 2-(Formamido)-N1-(5-phospho-D-ribosyl)acetamidine + L-glutamate + H+ + phosphate  (cytosol)
   Genes: 592022.4.222_7.peg or 592022.4.223_6.peg or 592022.4.224_5.peg

9. phosphoribosylaminoimidazole synthase, EC 6.3.3.1
   ATP + 2-(Formamido)-N1-(5-phospho-D-ribosyl)acetamidine → ADP + 5-amino-1-(5-phospho-D-ribosyl)imidazole + 2 H+ + phosphate  (cytosol)
   Genes: 592022.4.226_8.peg

10. Phosphoribosylaminoimidazole carboxylase, EC 4.1.1.21
   5-amino-1-(5-phospho-D-ribosyl)imidazole + ATP + Bicarbonate → 5-amino-1-(5-phospho-D-ribosyl)imidazole-4-carboxylate + ADP + H+ + phosphate  (cytosol)
   Genes: 592022.4.219_15.peg

11. phosphoribosylaminoimidazolesuccinocarboxamide synthase, EC 6.3.2.6
   5-amino-1-(5-phospho-D-ribosyl)imidazole-4-carboxylate + L-aspartate + ATP → (S)-2-[5-Amino-1-(5-phospho-D-ribosyl)imidazole-4-carboxamido]succinate + ADP + H+ + phosphate  (cytosol)
   Genes: 592022.4.221_10.peg